A KEGG organism pathway
Organism: Tenebrio molitor (yellow mealworm) (Eukaryotes > Animals > Insects > Coleoptera)
Genes are placed on KEGG's reference pathway by orthology. The organism may not use every step.
Only part of this genome's gene assignments is listed here.

Reaction sequence 1:
(1) L-Methionine => S-Adenosyl-L-methionine. Orthophosphate + Diphosphate + S-Adenosyl-L-methionine <=> ATP + L-Methionine + H2O (R00177, EC 2.5.1.6). Catalysed by S-adenosylmethionine synthetase: Sam-S (138136390).
(2) S-Adenosyl-L-methionine => S-Adenosyl-L-homocysteine. S-Adenosyl-L-methionine + DNA cytosine <=> S-Adenosyl-L-homocysteine + 5-Methylcytosine in DNA (R04858, EC 2.1.1.37). Catalysed by DNA (cytosine-5)-methyltransferase 1: 138135324, 138136705.
(3) S-Adenosyl-L-homocysteine => L-Homocysteine. S-Adenosyl-L-homocysteine + H2O <=> Adenosine + L-Homocysteine (R00192, EC 3.13.2.1). Catalysed by adenosylhomocysteinase: Ahcy (138131637), 138140469.
(4) L-Serine + L-Homocysteine => L-Cystathionine. L-Serine + L-Homocysteine <=> L-Cystathionine + H2O (R01290, EC 4.2.1.22). Catalysed by cystathionine beta-synthase: Cbs (138122601).

Reaction sequence 2 (genes listed for only part of it):
(1) L-Methionine => S-Adenosyl-L-methionine. Reaction R00177 (Sam-S), as in step 1 of reaction sequence 1.
(2) S-Adenosyl-L-methionine => S-Adenosylmethioninamine. S-Adenosyl-L-methionine + H+ <=> S-Adenosylmethioninamine + CO2 (R00178, EC 4.1.1.50). Catalysed by S-adenosylmethionine decarboxylase: SamDC (138137856).
(3) S-Adenosylmethioninamine => 5'-Methylthioadenosine. S-Adenosylmethioninamine + Putrescine <=> 5'-Methylthioadenosine + Spermidine (R01920, EC 2.5.1.16). Catalysed by spermidine synthase: SpdS (138130001).
(4) 5'-Methylthioadenosine => 5-Methylthio-D-ribose. Reaction R01401.
(5) 5-Methylthio-D-ribose => S-Methyl-5-thio-D-ribose 1-phosphate. Reaction R04143.
* Alternative to steps 4-5: 5'-Methylthioadenosine => S-Methyl-5-thio-D-ribose 1-phosphate. 5'-Methylthioadenosine + Orthophosphate <=> Adenine + S-Methyl-5-thio-D-ribose 1-phosphate (R01402, EC 2.4.2.28). Catalysed by 5'-methylthioadenosine phosphorylase: Mtap (138123689).
(6) S-Methyl-5-thio-D-ribose 1-phosphate <=> S-Methyl-5-thio-D-ribulose 1-phosphate (R04420, EC 5.3.1.23). Catalysed by methylthioribose-1-phosphate isomerase: 138137526.
(7) S-Methyl-5-thio-D-ribulose 1-phosphate => 2,3-Diketo-5-methylthiopentyl-1-phosphate. S-Methyl-5-thio-D-ribulose 1-phosphate <=> 2,3-Diketo-5-methylthiopentyl-1-phosphate + H2O (R07392, EC 4.2.1.109). Catalysed by methylthioribulose-1-phosphate dehydratase: 138137830.
(8) 2,3-Diketo-5-methylthiopentyl-1-phosphate => 2-Hydroxy-3-keto-5-methylthiopentenyl-1-phosphate. Reaction R07393.
(9) 2-Hydroxy-3-keto-5-methylthiopentenyl-1-phosphate => 1,2-Dihydroxy-5-(methylthio)pent-1-en-3-one. Reaction R07394.
(10) 1,2-Dihydroxy-5-(methylthio)pent-1-en-3-one => 4-Methylthio-2-oxobutanoic acid. Reaction R07364.
(11) 4-Methylthio-2-oxobutanoic acid => L-Methionine. 4-Methylthio-2-oxobutanoic acid + L-Glutamate <=> L-Methionine + 2-Oxoglutarate (R07396, EC 2.6.1.5). Catalysed by tyrosine aminotransferase: Tat (138131454).

Further reactions:
* L-Cystathionine => L-Homocysteine. L-Cystathionine + H2O <=> L-Homocysteine + Ammonia + Pyruvate (R01286, EC 4.4.1.13). Catalysed by kynurenine---oxoglutarate transaminase / cysteine-S-conjugate beta-lyase / glutamine---phenylpyruvate transaminase: 138136226, 138137408, 138137409, 138137410.
* S-Adenosyl-L-methionine => S-Adenosyl-L-homocysteine. S-Adenosyl-L-methionine + Glycine <=> S-Adenosyl-L-homocysteine + Sarcosine (R00367, EC 2.1.1.20). Catalysed by glycine N-methyltransferase: 138131394, Gnmt (138132600).
* S-Adenosylmethioninamine => 5'-Methylthioadenosine. S-Adenosylmethioninamine + Spermidine <=> 5'-Methylthioadenosine + Spermine (R02869, EC 2.5.1.22). Catalysed by spermine synthase: Sms (138129902).
* 2-Oxobutanoate <=> (S)-2-Aminobutanoate. (S)-2-Aminobutanoate + 2-Oxoglutarate <=> 2-Oxobutanoate + L-Glutamate (R10991, EC 2.6.1.42). Catalysed by branched-chain amino acid aminotransferase: Bcat (138135083).
* (S)-2-Aminobutanoate => gamma-L-Glutamyl-L-2-aminobutyrate. ATP + L-Glutamate + (S)-2-Aminobutanoate <=> ADP + Orthophosphate + gamma-L-Glutamyl-L-2-aminobutyrate (R10993, EC 6.3.2.2). Catalysed by glutamate---cysteine ligase catalytic subunit: Gclc (138131669); glutamate---cysteine ligase regulatory subunit: Gclm (138125010).
* gamma-L-Glutamyl-L-2-aminobutyrate => Ophthalmate. ATP + gamma-L-Glutamyl-L-2-aminobutyrate + Glycine <=> ADP + Orthophosphate + Ophthalmate (R10994, EC 6.3.2.3). Catalysed by glutathione synthase: 138122558.
* 2-Oxobutanoate <=> (S)-2-Aminobutanoate. L-Alanine + 2-Oxobutanoate <=> Pyruvate + (S)-2-Aminobutanoate (R10992, EC 2.6.1.44). Catalysed by alanine-glyoxylate transaminase / (R)-3-amino-2-methylpropionate-pyruvate transaminase: 138122195.
* L-Cysteine <=> Pyruvate. L-Cysteine + H2O <=> Hydrogen sulfide + Pyruvate + Ammonia (R00782, EC 4.4.1.13). Catalysed by kynurenine---oxoglutarate transaminase / cysteine-S-conjugate beta-lyase / glutamine---phenylpyruvate transaminase: 138136226, 138137408, 138137409, 138137410.
* L-Cysteine => 3-Sulfino-L-alanine. L-Cysteine + Oxygen <=> 3-Sulfino-L-alanine (R00893, EC 1.13.11.20). Catalysed by cysteine dioxygenase: 138125044.
* 3-Sulfino-L-alanine => 3-Sulfinylpyruvate. 3-Sulfino-L-alanine + 2-Oxoglutarate <=> 3-Sulfinylpyruvate + L-Glutamate (R02619, EC 2.6.1.1). Catalysed by aspartate aminotransferase, cytoplasmic: 138132215; aspartate aminotransferase, mitochondrial: Got2 (138130642).
* Mercaptopyruvate => 3-Mercaptolactate. 3-Mercaptolactate + NAD+ <=> Mercaptopyruvate + NADH + H+ (R03104, EC 1.1.1.27). Catalysed by L-lactate dehydrogenase: Ldh (138138300).
* L-Cysteine <=> Mercaptopyruvate. L-Cysteine + 2-Oxoglutarate <=> Mercaptopyruvate + Glutamate (R00896, EC 2.6.1.1). Catalysed by aspartate aminotransferase, cytoplasmic: 138132215; aspartate aminotransferase, mitochondrial: Got2.
* L-Cysteate <=> 3-Sulfopyruvate. L-Cysteate + 2-Oxoglutarate <=> 3-Sulfopyruvate + L-Glutamate (R02433, EC 2.6.1.1). Catalysed by aspartate aminotransferase, cytoplasmic: 138132215; aspartate aminotransferase, mitochondrial: Got2.
* L-Cystine => Thiocysteine. L-Cystine + H2O <=> Pyruvate + Ammonia + Thiocysteine (R02408, EC 4.4.1.13). Catalysed by kynurenine---oxoglutarate transaminase / cysteine-S-conjugate beta-lyase / glutamine---phenylpyruvate transaminase: 138136226, 138137408, 138137409, 138137410.
* O-Phospho-L-serine <=> 3-Phosphonooxypyruvate. O-Phospho-L-serine + 2-Oxoglutarate <=> 3-Phosphonooxypyruvate + L-Glutamate (R04173, EC 2.6.1.52). Catalysed by phosphoserine aminotransferase: 138134388.
* 3-Phosphonooxypyruvate <=> 3-Phospho-D-glycerate. 3-Phospho-D-glycerate + NAD+ <=> 3-Phosphonooxypyruvate + NADH + H+ (R01513, EC 1.1.1.95). Catalysed by D-3-phosphoglycerate dehydrogenase / 2-oxoglutarate reductase: 138130912.
* (2R)-3-Sulfolactate <=> 3-Sulfopyruvate. (2R)-3-Sulfolactate + NAD+ <=> 3-Sulfopyruvate + NADH + H+ (R07136, EC 1.1.1.37). Catalysed by malate dehydrogenase: Mdh1 (138133878); malate dehydrogenase: 138132962.

The pathway described above: Cysteine and methionine metabolism - Tenebrio molitor (yellow mealworm)
KEGG pathway tmol00270
Class: Metabolism > Amino acid metabolism

Cysteine and methionine are sulfur-containing amino acids. Cysteine is synthesized from serine through different pathways in different organism groups. In bacteria and plants, cysteine is converted from serine (via acetylserine) by transfer of hydrogen sulfide. In animals, methionine-derived homocysteine is used as sulfur source and its condensation product with serine (cystathionine) is converted to cysteine. Cysteine is metabolized to pyruvate in multiple routes. Methionine is an essential amino acid, which animals cannot synthesize. In bacteria and plants, methionine is synthesized from aspartate. S-Adenosylmethionine (SAM), synthesized from methionine and ATP, is a methyl group donor in many important transfer reactions including DNA methylation for regulation of gene expression. SAM may also be used to regenerate methionine in the methionine salvage pathway.

Modules complete in this genome:
* Methionine degradation (M00035)
